Glycolysis / Gluconeogenesis in Lelliottia amnigena
Subsystem of Lelliottia_amnigena_S16_bc16__testmultiplegenomes_RAST_fbamodel_SEED_model (TheMEMOLab/SalmonMicrobialGenomeAtlas_SMGA), a genome-scale metabolic model of Lelliottia amnigena. It holds 20 reactions and 45 genes.
The model file names no subsystems; reactions are grouped by the subsystem or pathway that their identifiers have in BiGG, VMH, KEGG or MetaCyc, so a group may be only a fragment of its pathway.

1. ATP oxaloacetate carboxy lyase transphosphorylatingphosphoenolpyruvate forming (rxn00247_c0), EC 4.1.1.49
   ATP + Oxaloacetate -> ADP + CO2 + Phosphoenolpyruvate  (cytosol_0)
   Genes: Lelliottia_amnigena_S16_bc16__testmultiplegenomes.RAST.CDS.2781

2. ATP pyruvate 2 O phosphotransferase (rxn00148_c0), EC 2.7.1.40
   ADP + Phosphoenolpyruvate + H+ -> ATP + Pyruvate  (cytosol_0)
   Genes: Lelliottia_amnigena_S16_bc16__testmultiplegenomes.RAST.CDS.452 or Lelliottia_amnigena_S16_bc16__testmultiplegenomes.RAST.CDS.4455

3. (S)-Lactate:NAD+ oxidoreductase (rxn00499_c0), EC 1.1.1.27
   NAD + L-Lactate <-> NADH + Pyruvate + H+  (cytosol_0)
   Genes: Lelliottia_amnigena_S16_bc16__testmultiplegenomes.RAST.CDS.53 or Lelliottia_amnigena_S16_bc16__testmultiplegenomes.RAST.CDS.2241

4. pyruvate thiamin diphosphate acetaldehydetransferase decarboxylating (rxn00011_c0), EC 1.2.4.1, 2.2.1.6, 4.1.1.1
   Pyruvate + TPP + H+ -> CO2 + 2-Hydroxyethyl-ThPP  (cytosol_0)
   Genes: (Lelliottia_amnigena_S16_bc16__testmultiplegenomes.RAST.CDS.4929 or Lelliottia_amnigena_S16_bc16__testmultiplegenomes.RAST.CDS.4928) or ((Lelliottia_amnigena_S16_bc16__testmultiplegenomes.RAST.CDS.2554 or Lelliottia_amnigena_S16_bc16__testmultiplegenomes.RAST.CDS.1691 or Lelliottia_amnigena_S16_bc16__testmultiplegenomes.RAST.CDS.2362) and (Lelliottia_amnigena_S16_bc16__testmultiplegenomes.RAST.CDS.2555 or Lelliottia_amnigena_S16_bc16__testmultiplegenomes.RAST.CDS.2361 or Lelliottia_amnigena_S16_bc16__testmultiplegenomes.RAST.CDS.1690)) or (Lelliottia_amnigena_S16_bc16__testmultiplegenomes.RAST.CDS.3832 or Lelliottia_amnigena_S16_bc16__testmultiplegenomes.RAST.CDS.3833) or Lelliottia_amnigena_S16_bc16__testmultiplegenomes.RAST.CDS.1650

5. 2-(alpha-Hydroxyethyl)thiamine diphosphate:lipoamide (rxn02342_c0), EC 1.2.4.1
   Lipoamide + 2-Hydroxyethyl-ThPP -> TPP + S-Acetyldihydrolipoamide  (cytosol_0)
   Genes: Lelliottia_amnigena_S16_bc16__testmultiplegenomes.RAST.CDS.1650

6. acetyl-CoA:enzyme N6-(dihydrolipoyl)lysine S-acetyltransferase (rxn01871_c0), EC 2.3.1.12
   CoA + S-Acetyldihydrolipoamide -> Acetyl-CoA + Dihydrolipoamide  (cytosol_0)
   Genes: Lelliottia_amnigena_S16_bc16__testmultiplegenomes.RAST.CDS.1648 or Lelliottia_amnigena_S16_bc16__testmultiplegenomes.RAST.CDS.1649

7. rxn00544 (rxn00544_c0), EC 4.1.1.1
   2-Hydroxyethyl-ThPP -> TPP + Acetaldehyde  (cytosol_0)
   Genes: Lelliottia_amnigena_S16_bc16__testmultiplegenomes.RAST.CDS.3832 or Lelliottia_amnigena_S16_bc16__testmultiplegenomes.RAST.CDS.3833

8. Ethanol:NAD+ oxidoreductase (rxn00543_c0), EC 1.1.1.1, 1.1.1.71
   NAD + Ethanol <-> NADH + H+ + Acetaldehyde  (cytosol_0)
   Genes: Lelliottia_amnigena_S16_bc16__testmultiplegenomes.RAST.CDS.497 or Lelliottia_amnigena_S16_bc16__testmultiplegenomes.RAST.CDS.2963 or Lelliottia_amnigena_S16_bc16__testmultiplegenomes.RAST.CDS.2225 or Lelliottia_amnigena_S16_bc16__testmultiplegenomes.RAST.CDS.4589

9. Acetaldehyde:NADP+ oxidoreductase (rxn00507_c0), EC 1.2.1.3, 1.2.1.4, 1.2.1.5
   H2O + NADP + Acetaldehyde -> NADPH + Acetate + 2 H+  (cytosol_0)
   Genes: Lelliottia_amnigena_S16_bc16__testmultiplegenomes.RAST.CDS.3190 or Lelliottia_amnigena_S16_bc16__testmultiplegenomes.RAST.CDS.1360 or Lelliottia_amnigena_S16_bc16__testmultiplegenomes.RAST.CDS.2224 or Lelliottia_amnigena_S16_bc16__testmultiplegenomes.RAST.CDS.3184

10. Acetate:CoA ligase (AMP-forming) (rxn00175_c0), EC 6.2.1.1
   ATP + CoA + Acetate -> PPi + AMP + Acetyl-CoA + H+  (cytosol_0)
   Genes: Lelliottia_amnigena_S16_bc16__testmultiplegenomes.RAST.CDS.2076

11. 2 phospho D glycerate hydro lyase phosphoenolpyruvate forming (rxn00459_c0), EC 4.2.1.11
   2-Phospho-D-glycerate <-> H2O + Phosphoenolpyruvate  (cytosol_0)
   Genes: Lelliottia_amnigena_S16_bc16__testmultiplegenomes.RAST.CDS.3430

12. D-Glyceraldehyde-3-phosphate:NAD+ oxidoreductase(phosphorylating) (rxn00781_c0), EC 1.2.1.12, 1.2.1.59
   NAD + Phosphate + Glyceraldehyde3-phosphate <-> NADH + H+ + 1,3-Bisphospho-D-glycerate  (cytosol_0)
   Genes: Lelliottia_amnigena_S16_bc16__testmultiplegenomes.RAST.CDS.111 or Lelliottia_amnigena_S16_bc16__testmultiplegenomes.RAST.CDS.584

13. ATP:3-phospho-D-glycerate 1-phosphotransferase (rxn01100_c0), EC 2.7.2.3
   ATP + 3-Phosphoglycerate <-> ADP + 1,3-Bisphospho-D-glycerate  (cytosol_0)
   Genes: Lelliottia_amnigena_S16_bc16__testmultiplegenomes.RAST.CDS.3306

14. D glyceraldehyde 3 phosphate aldose ketose isomerase (rxn00747_c0), EC 5.3.1.1
   Glyceraldehyde3-phosphate <-> Glycerone-phosphate  (cytosol_0)
   Genes: Lelliottia_amnigena_S16_bc16__testmultiplegenomes.RAST.CDS.2514

15. 2-Phospho-D-glycerate 2,3-phosphomutase (rxn01106_c0), EC 5.4.2.1, 5.4.2.11, 5.4.2.12
   2-Phospho-D-glycerate <-> 3-Phosphoglycerate  (cytosol_0)
   Genes: (Lelliottia_amnigena_S16_bc16__testmultiplegenomes.RAST.CDS.1068 or Lelliottia_amnigena_S16_bc16__testmultiplegenomes.RAST.CDS.1763) or Lelliottia_amnigena_S16_bc16__testmultiplegenomes.RAST.CDS.2248

16. Salicin 6-phosphate glucohydrolase (rxn03482_c0), EC 3.2.1.86
   H2O + Salicin-6P -> beta-D-Glucose 6-phosphate + Saligenin  (cytosol_0)
   Genes: Lelliottia_amnigena_S16_bc16__testmultiplegenomes.RAST.CDS.3324 or Lelliottia_amnigena_S16_bc16__testmultiplegenomes.RAST.CDS.3762 or Lelliottia_amnigena_S16_bc16__testmultiplegenomes.RAST.CDS.989 or Lelliottia_amnigena_S16_bc16__testmultiplegenomes.RAST.CDS.4040 or Lelliottia_amnigena_S16_bc16__testmultiplegenomes.RAST.CDS.2350 or Lelliottia_amnigena_S16_bc16__testmultiplegenomes.RAST.CDS.3478 or Lelliottia_amnigena_S16_bc16__testmultiplegenomes.RAST.CDS.2608

17. beta-D-Glucose 6-phosphate ketol-isomerase (rxn02380_c0), EC 5.3.1.9
   beta-D-Glucose 6-phosphate <-> D-fructose-6-phosphate  (cytosol_0)
   Genes: Lelliottia_amnigena_S16_bc16__testmultiplegenomes.RAST.CDS.2124

18. Arbutin 6-phosphate glucohydrolase (rxn03481_c0), EC 3.2.1.86
   H2O + Arbutin-6P -> Quinol + beta-D-Glucose 6-phosphate  (cytosol_0)
   Genes: Lelliottia_amnigena_S16_bc16__testmultiplegenomes.RAST.CDS.3478 or Lelliottia_amnigena_S16_bc16__testmultiplegenomes.RAST.CDS.4040 or Lelliottia_amnigena_S16_bc16__testmultiplegenomes.RAST.CDS.2350 or Lelliottia_amnigena_S16_bc16__testmultiplegenomes.RAST.CDS.2608 or Lelliottia_amnigena_S16_bc16__testmultiplegenomes.RAST.CDS.3762 or Lelliottia_amnigena_S16_bc16__testmultiplegenomes.RAST.CDS.989 or Lelliottia_amnigena_S16_bc16__testmultiplegenomes.RAST.CDS.3324

19. alpha-D-Glucose 1-phosphate 1,6-phosphomutase (rxn00704_c0), EC 5.4.2.2, 5.4.2.5
   D-glucose-6-phosphate -> Glucose-1-phosphate  (cytosol_0)
   Genes: Lelliottia_amnigena_S16_bc16__testmultiplegenomes.RAST.CDS.1120

20. D glucose 1 epimerase (rxn01171_c0), EC 5.1.3.3
   D-Glucose <-> beta-D-Glucose  (cytosol_0)
   Genes: Lelliottia_amnigena_S16_bc16__testmultiplegenomes.RAST.CDS.1067